UDP-alpha-D-glucuronate biosynthesis in Leucocoprinus leucothites

Class: Nucleotide-sugar biosynthesis. Proteins placed by automatic annotation (unreviewed entries).

Sub-pathway: UDP-alpha-D-glucuronate from UDP-alpha-D-glucose
Step 1 of 1: UDP-glucose 6-dehydrogenase (EC 1.1.1.22). Genes: D9756_008674 (A0A8H5CZ64)
  UDP-alpha-D-glucose + 2 NAD(+) + H2O = UDP-alpha-D-glucuronate + 2 NADH + 3 H(+) [RHEA:23596]
